Molybdopterin biosynthesis in Oleiphilus messinensis ME102

Genome GCF_002162375.1 (Gammaproteobacteria); 11 of 12 orthologous groups present.

- ModA, ABC-type molybdate transport system, periplasmic component (COG0725): OLMES_RS13835 (WP_232465337.1, 252 aa)
- ModB, ABC-type molybdate transport system, permease component (COG4149): OLMES_RS13830 (WP_087461807.1, 227 aa)
- ModC, ABC-type molybdate transport system, ATPase component (COG4148): OLMES_RS13825 (WP_198343334.1, 373 aa)
- MoaA, GTP 3',8-cyclase MoaA (COG2896; EC 4.1.99.22): OLMES_RS23135 (WP_087463429.1, 334 aa)
- MoaC, Molybdenum cofactor biosynthesis enzyme MoaC (COG0315; EC 4.6.1.17): OLMES_RS23140 (WP_087463430.1, 159 aa)
- MoaE, Molybdopterin synthase catalytic subunit MoaE (COG0314; EC 2.8.1.12): OLMES_RS01755 (WP_198343182.1, 156 aa)
- MoaD, Molybdopterin synthase sulfur carrier subunit MoaD (COG1977; EC 2.8.1.12): OLMES_RS01760 (WP_087464291.1, 81 aa)
- MobA, Molybdopterin-guanine dinucleotide biosynthesis protein A (COG0746; EC 2.7.7.77): OLMES_RS00405 (WP_087459421.1, 208 aa)
- ThiF, Molybdopterin biosynthesis adenylyltransferase (COG0476; EC 2.7.7.80): OLMES_RS05820 (WP_087460394.1, 251 aa), OLMES_RS25850 (WP_087463911.1, 295 aa)
- MoeA, Molybdopterin Mo-transferase (COG0303; EC 2.10.1.1): OLMES_RS01765 (WP_087459665.1, 409 aa)
- MoaB, Molybdopterin adenylyltransferase MoaB/MogA (COG0521; EC 2.7.7.75): OLMES_RS01770 (WP_087459666.1, 186 aa)
Not found in this genome: MobB (COG1763)
